Pathway: Viral life cycle - HIV-1 - Flavobacterium ammoniigenes
KEGG pathway fan03250
Organism: Flavobacterium ammoniigenes (Prokaryotes > Bacteria > Bacteroidota > Flavobacterium)
Projected from a reference pathway through KEGG orthologs, so not all of it need apply to this organism.
Class: Genetic Information Processing > Information processing in viruses

## Genes
ppiC (GENT5_18430): peptidyl-prolyl cis-trans isomerase [K03767; EC 5.2.1.8]
